Organism: Lactuca sativa
Source: MapMan bin assignment (PLAZA 5.0)

Genes assigned to this bin (2):
- Lsat_1_v5_gn_2_15261
- Lsat_1_v5_gn_2_71561

MapMan bin: Amino acid metabolism > biosynthesis > glutamate family > glutamate-derived amino acids > gamma-aminobutyrate (GABA) > glutamate decarboxylase
Identifier: 4.1.1.1.3.1
Parent bin: Amino acid metabolism > biosynthesis > glutamate family > glutamate-derived amino acids > gamma-aminobutyrate (GABA)
